A KEGG organism pathway
Organism: Hwangdonia lutea (Prokaryotes > Bacteria > Bacteroidota > Hwangdonia)
Derived from the reference map by orthology, which does not show that the pathway is active here.
Only part of this genome's gene assignments is listed here.

[Genes]
- dnaK (RNZ46_13470): molecular chaperone DnaK [K04043]
- groL (RNZ46_02895): chaperonin GroEL [K04077; EC 5.6.1.7]
- htpG (RNZ46_15900): molecular chaperone HtpG [K04079]

Name of this pathway: Integrated stress response (ISR) signaling pathway - Hwangdonia lutea
KEGG pathway hws04156
Class: Cellular Processes > Cell growth and death
